L-histidine degradation into L-glutamate in Desulfonema ishimotonii

Class: Amino-acid degradation. Proteins placed by automatic annotation (unreviewed entries).

Sub-pathway: N-formimidoyl-L-glutamate from L-histidine
Step 1 of 3: histidine ammonia-lyase (EC 4.3.1.3). Genes: DENIS_0802 (A0A401FSA6)
  L-histidine = trans-urocanate + NH4(+) [RHEA:21232]
Step 2 of 3: urocanate hydratase (EC 4.2.1.49). Genes: DENIS_0661 (A0A401FRZ8)
  4-imidazolone-5-propanoate = trans-urocanate + H2O [RHEA:13101]
Step 3 of 3: imidazolonepropionase (EC 3.5.2.7). Genes: hutI (DENIS_0799, A0A401FSC4)
  4-imidazolone-5-propanoate + H2O = N-formimidoyl-L-glutamate [RHEA:23660]

Not placed at a step:
Other members. Genes: DENIS_0662 (A0A401FRX7)
